Unassigned in Photorhabdus luminescens H1 H1 C1
Subsystem of AGORA2 Photorhabdus luminescens H1 H1 C1, a genome-scale metabolic model of Photorhabdus luminescens H1 H1 C1, version 2.01. It holds 5 reactions and 3 genes.
Reactions are grouped by the subsystem they have in other AGORA2 strains.

reaction | equation | compartment | EC | gene rule | PMID
r0318i: Propanoate:CoA ligase (AMP-forming) irreversible | ATP + H+ + Propionate => Propinol adenylate + Diphosphate | cytoplasm | - | C6H66_RS15125 | -
r0220: Propinol Adenylate:Coa Ligase (AMP-Forming) Ec:6.2.1.17 Ec:6.2.1.1 | Propinol adenylate + CoA <=> AMP + H+ + Propanoyl-CoA | cytoplasm | 6.2.1.17 | C6H66_RS15125 | -
r0339: ATP:(R)-Glycerate 3-Phosphotransferase Ec:2.7.1.31 | ATP + D-glycerate => 3-Phospho-D-glycerate + ADP + H+ | cytoplasm | 2.7.1.31 | C6H66_RS01885 | -
r0422: Isocitrate:NADP+ Oxidoreductase (Decarboxylating) Ec:1.1.1.42 | Isocitrate + NADP+ <=> oxalatosuccinate(3-) + H+ + NADPH | cytoplasm | 1.1.1.42 | C6H66_RS05510 | -
r0082: Oxalosuccinate:NADP+ Oxidoreductase (Decarboxylating) Ec:1.1.1.42 | oxalatosuccinate(3-) + H+ => 2-Oxoglutarate + CO2 | cytoplasm | 1.1.1.42 | C6H66_RS05510 | -